Thiamine diphosphate biosynthesis in Flavobacterium cyanobacteriorum

Class: Cofactor biosynthesis. Proteins placed by automatic annotation (unreviewed entries).

Sub-pathway: thiamine diphosphate from thiamine phosphate
Step 1 of 1: thiamine-phosphate kinase (EC 2.7.4.16). Genes: thiL (CHU92_08935, A0A255Z8Q2)
  thiamine phosphate + ATP = thiamine diphosphate + ADP [RHEA:15913]
